Pyruvate fermentation to lactate in Thermoanaerobacter siderophilus SR4

Class: Fermentation. Proteins placed by automatic annotation (unreviewed entries).

Sub-pathway: (S)-lactate from pyruvate
Step 1 of 1: L-lactate dehydrogenase (EC 1.1.1.27). Genes: ldh (ThesiDRAFT1_0307, I8R1T2)
  (S)-lactate + NAD(+) = pyruvate + NADH + H(+) [RHEA:23444]
